Purine nucleoside salvage in Pseudobacillus wudalianchiensis

Class: Purine metabolism. Proteins placed by automatic annotation (unreviewed entries).

Member: purine-nucleoside phosphorylase (EC 2.4.2.1). Genes: A8F95_03130 (A0A1B9B9D1)
  a purine 2'-deoxy-D-ribonucleoside + phosphate = a purine nucleobase + 2-deoxy-alpha-D-ribose 1-phosphate [RHEA:36431]
